Lipids in Arenimonas metalli CF5 1
Subsystem of EMBL GEMs Arenimonas metalli CF5 1, a genome-scale metabolic model of Arenimonas metalli CF5 1. It holds 6 reactions and 3 genes.
The model file names no subsystems; reactions are grouped by the subsystem or pathway that their identifiers have in BiGG, VMH, KEGG or MetaCyc, so a group may be only a fragment of its pathway.

- Acetyl-CoA + Decanoyl CoA <-> 3-Oxododecanoyl-CoA + CoA in the cytosol. Acetyl CoA C acyltransferase  decanoyl CoA (EC 2.3.1.16), encoded by WP_034211122.1.
- Acetyl-CoA + Dodecanoyl CoA n C120CoA <-> 3-Oxotetradecanoyl-CoA + CoA in the cytosol. Acetyl CoA C acyltransferase  dodecanoyl CoA, encoded by WP_034211122.1.
- O2 + 2 2-Methylbutanoyl-CoA -> 2 H2O + 2 Trans-2-Methylbut-2-enoyl-CoA in the cytosol. Acyl CoA dehydrogenase  2 methylbutnoyl CoA (EC 1.3.99.2), encoded by WP_034210951.1.
- NAD+ + Decanoyl CoA <-> Trans-Dec-2-enoyl-CoA + H+ + NADH in the cytosol. Acyl CoA dehydrogenase  decanoyl CoA (EC 1.1.1, 1.3.99.3), encoded by WP_034210951.1.
- NAD+ + Dodecanoyl CoA n C120CoA <-> H+ + NADH + Trans Dodec 2 enoyl CoA in the cytosol. Acyl CoA dehydrogenase  dodecanoyl CoA, encoded by WP_034210951.1.
- NAD+ + 3-Hydroxy-2-methylpropanoate -> H+ + NADH + S Methylmalonate semialdehyde in the cytosol. 3 hydroxyacyl CoA dehydrogenase, encoded by WP_034211124.1.